Organism: Pneumocystis carinii B80. Proteins placed by automatic annotation (unreviewed entries).

Sub-pathway: phosphatidylglycerol from CDP-diacylglycerol
Step 1 of 2: CDP-diacylglycerol--glycerol-3-phosphate 1-phosphatidyltransferase (EC 2.7.8.5). Genes: T552_01520 (A0A0W4ZKL1)
  a CDP-1,2-diacyl-sn-glycerol + sn-glycerol 3-phosphate = a 1,2-diacyl-sn-glycero-3-phospho-(1'-sn-glycero-3'-phosphate) + CMP + H(+) [RHEA:12593]

Pathway: phosphatidylglycerol biosynthesis (phospholipid metabolism) in Pneumocystis carinii B80.
